glutamate biosynthesis V

Organism: Zea mays
Source: MaizeCyc Gramene table (computationally predicted pathway/genome database)

Identifier: PWY-4341
Pathway class: L-glutamate Biosynthesis
Evidence in the reference record: computational

Summary (from the reference record of this pathway):
Glutamate synthase (glutamine-oxoglutarate aminotransferase, GOGAT) is an important enzyme involved in ammonia (nitrogen) assimilation. Arabidopsis, like many other plants, has both NADH-dependent and Ferredoxin-dependent GOGAT (Fd-GOGAT). The ferredoxin-dependent GOGAT is the predominant form found in Arabidopsis. There are two genes in Arabidopsis encoding Fd-GOGAT. GLU1 is primarily expressed in the leaves and its expression is induced by light and sucrose, whereas GLU2 is preferentially expressed in roots. GLU1 plays a major role in assimilating the large amount of ammonia released from photorespiration and is also involved in primary nitrogen assimilation in leaves. GLU2 may be involved in primary nitrogen assimilation in roots.

Steps:
1. 2 L-glutamate + 2 oxidized ferredoxin [iron-sulfur] cluster <=> 2-oxoglutarate + L-glutamine + 2 reduced ferredoxin [iron-sulfur] cluster + 2 H+ (EC 1.4.7.1; GLUTAMATE-SYNTHASE-FERREDOXIN-RXN)
   enzyme: Glutamate synthase (NADH), encoded by GBWI-60680

Genes (1): GBWI-60680
